Protein sumoylation in Aulographum hederae CBS 113979

Class: Protein modification. Proteins placed by automatic annotation (unreviewed entries).

Other members. Genes: K402DRAFT_220163 (A0A6G1GLG8), K402DRAFT_405620 (A0A6G1GVR5), K402DRAFT_326791 (A0A6G1H824)
